Fatty acid degradation - Terrihabitans soli
KEGG pathway tso00071
Organism: Terrihabitans soli (Prokaryotes > Bacteria > Alphaproteobacteria > Terrihabitans)
Projected from a reference pathway through KEGG orthologs, so not all of it need apply to this organism.
Class: Metabolism > Lipid metabolism

beta-Oxidation (module M00087, partly present)
(1) Palmitoyl-CoA => trans-Hexadec-2-enoyl-CoA. Palmitoyl-CoA + FAD <=> trans-Hexadec-2-enoyl-CoA + FADH2 (R01279, EC 1.3.99.-). Catalysed by acyl-CoA dehydrogenase: fadE (IZ6_16350).
(2) trans-Hexadec-2-enoyl-CoA <=> (S)-3-Hydroxyhexadecanoyl-CoA. (S)-3-Hydroxyhexadecanoyl-CoA <=> trans-Hexadec-2-enoyl-CoA + H2O (R04738, EC 4.2.1.17). Catalysed by 3-hydroxyacyl-CoA dehydrogenase / enoyl-CoA hydratase / 3-hydroxybutyryl-CoA epimerase: IZ6_16370.
(3) (S)-3-Hydroxyhexadecanoyl-CoA <=> 3-Oxopalmitoyl-CoA. (S)-3-Hydroxyhexadecanoyl-CoA + NAD+ <=> 3-Oxopalmitoyl-CoA + NADH + H+ (R04737, EC 1.1.1.35). Catalysed by 3-hydroxyacyl-CoA dehydrogenase / enoyl-CoA hydratase / 3-hydroxybutyryl-CoA epimerase: IZ6_16370.
(4) 3-Oxopalmitoyl-CoA <=> Tetradecanoyl-CoA + Acetyl-CoA. Reaction R03991. No gene is listed for this step.
(5) Tetradecanoyl-CoA => trans-Tetradec-2-enoyl-CoA. Tetradecanoyl-CoA + FAD <=> trans-Tetradec-2-enoyl-CoA + FADH2 (R03990, EC 1.3.99.-). Catalysed by acyl-CoA dehydrogenase: fadE.
(6) trans-Tetradec-2-enoyl-CoA <=> (S)-3-Hydroxytetradecanoyl-CoA. (S)-3-Hydroxytetradecanoyl-CoA <=> trans-Tetradec-2-enoyl-CoA + H2O (R04740, EC 4.2.1.17). Catalysed by 3-hydroxyacyl-CoA dehydrogenase / enoyl-CoA hydratase / 3-hydroxybutyryl-CoA epimerase: IZ6_16370.
(7) (S)-3-Hydroxytetradecanoyl-CoA <=> 3-Oxotetradecanoyl-CoA. (S)-3-Hydroxytetradecanoyl-CoA + NAD+ <=> 3-Oxotetradecanoyl-CoA + NADH (R04739, EC 1.1.1.35). Catalysed by 3-hydroxyacyl-CoA dehydrogenase / enoyl-CoA hydratase / 3-hydroxybutyryl-CoA epimerase: IZ6_16370.
(8) 3-Oxotetradecanoyl-CoA <=> Lauroyl-CoA + Acetyl-CoA. Reaction R03858. No gene is listed for this step.
(9) Lauroyl-CoA => 2-trans-Dodecenoyl-CoA. Lauroyl-CoA + FAD <=> 2-trans-Dodecenoyl-CoA + FADH2 (R03857, EC 1.3.99.-). Catalysed by acyl-CoA dehydrogenase: fadE.
(10) 2-trans-Dodecenoyl-CoA <=> (S)-3-Hydroxydodecanoyl-CoA. (S)-3-Hydroxydodecanoyl-CoA <=> 2-trans-Dodecenoyl-CoA + H2O (R04170, EC 4.2.1.17). Catalysed by 3-hydroxyacyl-CoA dehydrogenase / enoyl-CoA hydratase / 3-hydroxybutyryl-CoA epimerase: IZ6_16370.
(11) (S)-3-Hydroxydodecanoyl-CoA <=> 3-Oxododecanoyl-CoA. (S)-3-Hydroxydodecanoyl-CoA + NAD+ <=> 3-Oxododecanoyl-CoA + NADH + H+ (R04741, EC 1.1.1.35). Catalysed by 3-hydroxyacyl-CoA dehydrogenase / enoyl-CoA hydratase / 3-hydroxybutyryl-CoA epimerase: IZ6_16370.
(12) 3-Oxododecanoyl-CoA <=> Decanoyl-CoA + Acetyl-CoA. Reaction R04742. No gene is listed for this step.
(13) Decanoyl-CoA => trans-Dec-2-enoyl-CoA. Decanoyl-CoA + FAD <=> trans-Dec-2-enoyl-CoA + FADH2 (R04754, EC 1.3.99.-). Catalysed by acyl-CoA dehydrogenase: fadE.
(14) trans-Dec-2-enoyl-CoA <=> (S)-Hydroxydecanoyl-CoA. (S)-Hydroxydecanoyl-CoA <=> trans-Dec-2-enoyl-CoA + H2O (R04744, EC 4.2.1.17). Catalysed by 3-hydroxyacyl-CoA dehydrogenase / enoyl-CoA hydratase / 3-hydroxybutyryl-CoA epimerase: IZ6_16370.
(15) (S)-Hydroxydecanoyl-CoA <=> 3-Oxodecanoyl-CoA. Reaction R04743. No gene is listed for this step.
(16) 3-Oxodecanoyl-CoA <=> Octanoyl-CoA + Acetyl-CoA. Reaction R03778. No gene is listed for this step.
(17) Octanoyl-CoA => trans-Oct-2-enoyl-CoA. Octanoyl-CoA + FAD <=> trans-Oct-2-enoyl-CoA + FADH2 (R03777, EC 1.3.99.-). Catalysed by acyl-CoA dehydrogenase: fadE.
(18) trans-Oct-2-enoyl-CoA <=> (S)-3-Hydroxyoctanoyl-CoA. (S)-3-Hydroxyoctanoyl-CoA <=> trans-Oct-2-enoyl-CoA + H2O (R04746, EC 4.2.1.17). Catalysed by 3-hydroxyacyl-CoA dehydrogenase / enoyl-CoA hydratase / 3-hydroxybutyryl-CoA epimerase: IZ6_16370.
(19) (S)-3-Hydroxyoctanoyl-CoA <=> 3-Oxooctanoyl-CoA. (S)-3-Hydroxyoctanoyl-CoA + NAD+ <=> 3-Oxooctanoyl-CoA + NADH + H+ (R04745, EC 1.1.1.35). Catalysed by 3-hydroxyacyl-CoA dehydrogenase / enoyl-CoA hydratase / 3-hydroxybutyryl-CoA epimerase: IZ6_16370.
(20) 3-Oxooctanoyl-CoA <=> Hexanoyl-CoA + Acetyl-CoA. Reaction R04747. No gene is listed for this step.
(21) Hexanoyl-CoA => trans-Hex-2-enoyl-CoA. Hexanoyl-CoA + FAD <=> trans-Hex-2-enoyl-CoA + FADH2 (R04751, EC 1.3.99.-). Catalysed by acyl-CoA dehydrogenase: fadE.
(22) trans-Hex-2-enoyl-CoA <=> (S)-Hydroxyhexanoyl-CoA. (S)-Hydroxyhexanoyl-CoA <=> trans-Hex-2-enoyl-CoA + H2O (R04749, EC 4.2.1.17). Catalysed by 3-hydroxyacyl-CoA dehydrogenase / enoyl-CoA hydratase / 3-hydroxybutyryl-CoA epimerase: IZ6_16370.
(23) (S)-Hydroxyhexanoyl-CoA <=> 3-Oxohexanoyl-CoA. (S)-Hydroxyhexanoyl-CoA + NAD+ <=> 3-Oxohexanoyl-CoA + NADH + H+ (R04748, EC 1.1.1.35). Catalysed by 3-hydroxyacyl-CoA dehydrogenase / enoyl-CoA hydratase / 3-hydroxybutyryl-CoA epimerase: IZ6_16370.
(24) 3-Oxohexanoyl-CoA <=> Butanoyl-CoA + Acetyl-CoA. Acetyl-CoA + Butanoyl-CoA <=> CoA + 3-Oxohexanoyl-CoA (R01177, EC 2.3.1.9). Catalysed by acetyl-CoA C-acetyltransferase: IZ6_16360, IZ6_22130.
(25) Butanoyl-CoA => Crotonoyl-CoA. Butanoyl-CoA + FAD <=> FADH2 + Crotonoyl-CoA (R01175, EC 1.3.99.-). Catalysed by acyl-CoA dehydrogenase: fadE.
(26) Crotonoyl-CoA <=> (S)-3-Hydroxybutanoyl-CoA. (S)-3-Hydroxybutanoyl-CoA <=> Crotonoyl-CoA + H2O (R03026, EC 4.2.1.17). Catalysed by 3-hydroxyacyl-CoA dehydrogenase / enoyl-CoA hydratase / 3-hydroxybutyryl-CoA epimerase: IZ6_16370.
(27) (S)-3-Hydroxybutanoyl-CoA <=> Acetoacetyl-CoA. (S)-3-Hydroxybutanoyl-CoA + NAD+ <=> Acetoacetyl-CoA + NADH + H+ (R01975, EC 1.1.1.35). Catalysed by 3-hydroxyacyl-CoA dehydrogenase / enoyl-CoA hydratase / 3-hydroxybutyryl-CoA epimerase: IZ6_16370.
(28) Acetoacetyl-CoA <=> Acetyl-CoA. 2 Acetyl-CoA <=> CoA + Acetoacetyl-CoA (R00238, EC 2.3.1.9). Catalysed by acetyl-CoA C-acetyltransferase: IZ6_16360, IZ6_22130.

Further reactions
  (S)-3-Hydroxybutanoyl-CoA <=> (R)-3-Hydroxybutanoyl-CoA (R03276, EC 5.1.2.3). Catalysed by 3-hydroxyacyl-CoA dehydrogenase / enoyl-CoA hydratase / 3-hydroxybutyryl-CoA epimerase: IZ6_16370.
  Primary alcohol <=> Aldehyde. Primary alcohol + NAD+ <=> Aldehyde + NADH + H+ (R00623, EC 1.1.1.1). Catalysed by S-(hydroxymethyl)glutathione dehydrogenase / alcohol dehydrogenase: IZ6_18930.
